Glycerophospholipid metabolism in Helicobacter didelphidarum

Class: Membrane lipid metabolism. Proteins placed by automatic annotation (unreviewed entries).

Member: glycerol-3-phosphate dehydrogenase [NAD(P)(+)] (EC 1.1.1.94); glycerol-3-phosphate dehydrogenase (NAD(+)) (EC 1.1.1.8). Genes: gpsA (CQA53_05240, A0A3D8IKZ4)
  sn-glycerol 3-phosphate + NAD(+) = dihydroxyacetone phosphate + NADH + H(+) [RHEA:11092]
  sn-glycerol 3-phosphate + NADP(+) = dihydroxyacetone phosphate + NADPH + H(+) [RHEA:11096]
